Organism: Rhizobium oryziradicis. Proteins placed by automatic annotation (unreviewed entries).

Sub-pathway: UDP-N-acetyl-alpha-D-glucosamine from N-acetyl-alpha-D-glucosamine 1-phosphate
Step 1 of 1: UDP-N-acetylglucosamine diphosphorylase (EC 2.7.7.23); glucosamine-1-phosphate N-acetyltransferase (EC 2.3.1.157). Genes: glmU (BJF95_22445, A0A1Q8ZP04)
  N-acetyl-alpha-D-glucosamine 1-phosphate + UTP + H(+) = UDP-N-acetyl-alpha-D-glucosamine + diphosphate [RHEA:13509]
  alpha-D-glucosamine 1-phosphate + acetyl-CoA = N-acetyl-alpha-D-glucosamine 1-phosphate + CoA + H(+) [RHEA:13725]

Pathway: UDP-N-acetyl-alpha-D-glucosamine biosynthesis (nucleotide-sugar biosynthesis) in Rhizobium oryziradicis.
